Fatty acid biosynthesis in Aneurinibacillus danicus

Class: Lipid metabolism. Proteins placed by automatic annotation (unreviewed entries).

Member: beta-ketoacyl-[acyl-carrier-protein] synthase III (EC 2.3.1.180); branched-chain beta-ketoacyl-[acyl-carrier-protein] synthase (EC 2.3.1.300). Genes: fabH (ADA01nite_16040, A0A511V5D0), fabHB (ADA01nite_33170, A0A511VAA5)
  malonyl-[ACP] + acetyl-CoA + H(+) = 3-oxobutanoyl-[ACP] + CO2 + CoA [RHEA:12080]
  2-methylpropanoyl-CoA + malonyl-[ACP] + H(+) = 4-methyl-3-oxopentanoyl-[ACP] + CO2 + CoA [RHEA:42268]
  3-methylbutanoyl-CoA + malonyl-[ACP] + H(+) = 5-methyl-3-oxohexanoyl-[ACP] + CO2 + CoA [RHEA:42272]
  (2S)-2-methylbutanoyl-CoA + malonyl-[ACP] + H(+) = (4S)-4-methyl-3-oxohexanoyl-[ACP] + CO2 + CoA [RHEA:42276]
Member: 3-oxoacyl-[acyl-carrier-protein] reductase (EC 1.1.1.100). Genes: ADA01nite_06110 (A0A511V4X7), fabG_3 (ADA01nite_16020, A0A511VA79)
  a (3R)-hydroxyacyl-[ACP] + NADP(+) = a 3-oxoacyl-[ACP] + NADPH + H(+) [RHEA:17397]
Member: beta-ketoacyl-[acyl-carrier-protein] synthase I (EC 2.3.1.41); beta-ketoacyl-[acyl-carrier-protein] synthase II (EC 2.3.1.179). Genes: fabF_1 (ADA01nite_00200, A0A511V0X6), fabF_2 (ADA01nite_16000, A0A511V5D3)
  a fatty acyl-[ACP] + malonyl-[ACP] + H(+) = a 3-oxoacyl-[ACP] + holo-[ACP] + CO2 [RHEA:22836]
  (9Z)-hexadecenoyl-[ACP] + malonyl-[ACP] + H(+) = 3-oxo-(11Z)-octadecenoyl-[ACP] + holo-[ACP] + CO2 [RHEA:55040]
Other members. Genes: ADA01nite_00360 (A0A511V0Y8), accB_2 (ADA01nite_02840, A0A511V1Q1), acpA (ADA01nite_16010, A0A511V7K2)
